Transport, Outer Membrane Porin in Wohlfahrtiimonas larvae kbl006
Subsystem of EMBL GEMs Wohlfahrtiimonas larvae kbl006, a genome-scale metabolic model of Wohlfahrtiimonas larvae kbl006. It holds 75 reactions and 1 gene.
The model file names no subsystems; reactions are grouped by the subsystem or pathway that their identifiers have in BiGG, VMH, KEGG or MetaCyc, so a group may be only a fragment of its pathway.

reaction | equation | compartment | EC | gene rule | PMID
23cAMP transport via diffusion (extracellular to periplasm) | 2',3'-Cyclic AMP [extracellular space] <=> 2',3'-Cyclic AMP [periplasm] | several | - | - | -
23cCMP transport via diffusion (extracellular to periplasm) | 2',3'-Cyclic CMP [extracellular space] <=> 2',3'-Cyclic CMP [periplasm] | several | - | - | -
23cGMP transport via diffusion (extracellular to periplasm) | 2',3'-Cyclic GMP [extracellular space] <=> 2',3'-Cyclic GMP [periplasm] | several | - | - | -
23cUMP transport via diffusion (extracellular to periplasm) | 2',3'-Cyclic UMP [extracellular space] <=> 2',3'-Cyclic UMP [periplasm] | several | - | - | -
3 hydroxyphenylacetic acid transport via diffusion extracellular to periplasm | 3 Hydroxyphenylacetic acid [extracellular space] <=> 3 Hydroxyphenylacetic acid [periplasm] | several | - | - | -
LalaDgluMdap (tripeptide) transport via diffusion (extracellular to periplasm) | L-alanine-D-glutamate-meso-2,6-diaminoheptanedioate [extracellular space] <=> L-alanine-D-glutamate-meso-2,6-diaminoheptanedioate [periplasm] | several | - | - | -
LalaDgluMdapDala (pentapeptide) transport via diffusion (extracellular to periplasm) | L-alanine-D-glutamate-meso-2,6-diaminoheptanedioate-D-alanine [extracellular space] <=> L-alanine-D-glutamate-meso-2,6-diaminoheptanedioate-D-alanine [periplasm] | several | - | - | -
Acetate transport via diffusion (extracellular to periplasm) | Acetate [extracellular space] <=> Acetate [periplasm] | several | - | WP_077926014.1 | -
Adenine transport via diffusion (extracellular to periplasm) | Adenine [extracellular space] <=> Adenine [periplasm] | several | - | - | -
D-alanyl-D-alanine (DalaDala) transport via diffusion (extracellular to periplasm) | D-Alanyl-D-alanine [extracellular space] <=> D-Alanyl-D-alanine [periplasm] | several | - | - | -
L-alanine transport via diffusion (extracellular to periplasm) | L-Alanine [extracellular space] <=> L-Alanine [periplasm] | several | - | - | -
L-arginine transport via diffusion (extracellular to periplasm) | L-Arginine [extracellular space] <=> L-Arginine [periplasm] | several | - | - | -
L-asparagine transport via diffusion (extracellular to periplasm) | L-Asparagine [extracellular space] <=> L-Asparagine [periplasm] | several | - | - | -
Arsenite transport via diffusion (extracellular to periplasm) | Arsenite [extracellular space] <=> Arsenite [periplasm] | several | - | - | -
L-aspartate transport via diffusion (extracellular to periplasm) | L-Aspartate [extracellular space] <=> L-Aspartate [periplasm] | several | - | - | -
Butyrate transport via diffusion (extracellular to periplasm) | Butyrate (n-C4:0) [extracellular space] <=> Butyrate (n-C4:0) [periplasm] | several | - | WP_077926014.1 | -
Calcium (Ca+2) transport via diffusion (extracellular to periplasm) | Calcium [extracellular space] <=> Calcium [periplasm] | several | 3.6.3.8 | WP_077926014.1 | -
Choline transport via diffusion (extracellular to periplasm) | Choline [extracellular space] <=> Choline [periplasm] | several | - | - | -
Chloride (Cl-1) transport via diffusion (extracellular to periplasm) | Chloride [extracellular space] <=> Chloride [periplasm] | several | - | WP_077926014.1 | -
CO2 transport via diffusion (extracellular to periplasm) | CO2 [extracellular space] <=> CO2 [periplasm] | several | - | WP_077926014.1 | -
Cobalt (Co+2) transport via diffusion (extracellular to periplasm) | Co2+ [extracellular space] <=> Co2+ [periplasm] | several | - | WP_077926014.1 | -
Copper (Cu+2) transport via diffusion (extracellular to periplasm) | Cu2+ [extracellular space] <=> Cu2+ [periplasm] | several | - | WP_077926014.1 | -
Copper (Cu+1) transport via diffusion (extracellular to periplasm) | Cu+ [extracellular space] <=> Cu+ [periplasm] | several | - | WP_077926014.1 | -
L-cysteine transport via diffusion (extracellular to periplasm) | L-Cysteine [extracellular space] <=> L-Cysteine [periplasm] | several | - | - | -
Ethanol transport via diffusion (extracellular to periplasm) | Ethanol [extracellular space] <=> Ethanol [periplasm] | several | - | WP_077926014.1 | -
Iron (II) transport via diffusion (extracellular to periplasm) | Fe2+ [extracellular space] <=> Fe2+ [periplasm] | several | - | WP_077926014.1 | -
Iron (III) transport via diffusion (extracellular to periplasm) | Fe3+ [extracellular space] <=> Fe3+ [periplasm] | several | - | WP_077926014.1 | -
Formate transport via diffusion (extracellular to periplasm) | Formate [extracellular space] <=> Formate [periplasm] | several | - | WP_077926014.1 | -
Fumarate transport via diffusion (extracellular to periplasm) | Fumarate [extracellular space] <=> Fumarate [periplasm] | several | - | - | -
Glycero-3-phosphocholine transport via diffusion (extracellular to periplasm) | Sn-Glycero-3-phosphocholine [extracellular space] <=> Sn-Glycero-3-phosphocholine [periplasm] | several | - | - | -
Glycero-3-phospho-1-inositol transport via diffusion (extracellular to periplasm) | Sn-Glycero-3-phospho-1-inositol [extracellular space] <=> Sn-Glycero-3-phospho-1-inositol [periplasm] | several | - | - | -
Glycerophosphserine transport via diffusion (extracellular to periplasm) | Glycerophosphoserine [extracellular space] <=> Glycerophosphoserine [periplasm] | several | - | - | -
D-galacturonate transport via diffusion (extracellular to periplasm) | D-Galacturonate [extracellular space] <=> D-Galacturonate [periplasm] | several | - | WP_077926014.1 | -
D-glucuronat transport via diffusion (extracellular to periplasm) | D-Glucuronate [extracellular space] <=> D-Glucuronate [periplasm] | several | - | WP_077926014.1 | -
Glycine betaine transport via diffusion (extracellular to periplasm) | Glycine betaine [extracellular space] <=> Glycine betaine [periplasm] | several | - | - | -
Glycerol-2-phosphate transport via diffusion (extracellular to periplasm) | Glycerol 2-phosphate [extracellular space] <=> Glycerol 2-phosphate [periplasm] | several | - | - | -
Glycolate transport via diffusion (extracellular to periplasm) | Glycolate [extracellular space] <=> Glycolate [periplasm] | several | - | - | -
Glycerol transport via diffusion (extracellular to periplasm) | Glycerol [extracellular space] <=> Glycerol [periplasm] | several | - | WP_077926014.1 | -
Glycine transport via diffusion (extracellular to periplasm) | Glycine [extracellular space] <=> Glycine [periplasm] | several | - | - | -
Guanosine transport via diffusion (extracellular to periplasm) | Guanosine [extracellular space] <=> Guanosine [periplasm] | several | - | - | -
H2O transport via diffusion (extracellular to periplasm) | H2O [extracellular space] <=> H2O [periplasm] | several | - | WP_077926014.1 (can also be spontaneous) | -
Hydrogen transport via diffusion (extracellular to periplasm) | H2 [extracellular space] <=> H2 [periplasm] | several | - | WP_077926014.1 | -
L-homoserine transport via diffusion (extracellular to periplasm) | L-Homoserine [extracellular space] <=> L-Homoserine [periplasm] | several | - | - | -
Proton transport via diffusion (extracellular to periplasm) | H+ [extracellular space] <=> H+ [periplasm] | several | - | WP_077926014.1 | -
Hypoxanthine transport via diffusion (extracellular to periplasm) | Hypoxanthine [extracellular space] <=> Hypoxanthine [periplasm] | several | - | WP_077926014.1 | -
L-isoleucine transport via diffusion (extracellular to periplasm) | L-Isoleucine [extracellular space] <=> L-Isoleucine [periplasm] | several | - | WP_077926014.1 | -
Potassium transport via diffusion (extracellular to periplasm) | Potassium [extracellular space] <=> Potassium [periplasm] | several | - | WP_077926014.1 | -
L-leucine transport via diffusion (extracellular to periplasm) | L-Leucine [extracellular space] <=> L-Leucine [periplasm] | several | - | WP_077926014.1 | -
Lipoate transport via diffusion (extracellular to periplasm) | Lipoate [extracellular space] <=> Lipoate [periplasm] | several | - | - | -
L-lysine transport via diffusion (extracellular to periplasm) | L-Lysine [extracellular space] <=> L-Lysine [periplasm] | several | - | WP_077926014.1 | -
D-Malate transport via diffusion (extracellular to periplasm) | D-Malate [extracellular space] <=> D-Malate [periplasm] | several | - | - | -
Methanol transport via diffusion (extracellular to periplasm) | Methanol [extracellular space] <=> Methanol [periplasm] | several | - | WP_077926014.1 | -
Magnesium (Mg+2) transport via diffusion (extracellular to periplasm) | Magnesium [extracellular space] <=> Magnesium [periplasm] | several | - | WP_077926014.1 | -
Manganese (Mn+2) transport via diffusion (extracellular to periplasm) | Mn2+ [extracellular space] <=> Mn2+ [periplasm] | several | - | WP_077926014.1 | -
Sodium transport via diffusion (extracellular to periplasm) | Sodium [extracellular space] <=> Sodium [periplasm] | several | - | WP_077926014.1 | -
Ammonia transport via diffusion (extracellular to periplasm) | Ammonium [extracellular space] <=> Ammonium [periplasm] | several | - | WP_077926014.1 (can also be spontaneous) | -
Nickel transport via diffusion (extracellular to periplasm) | Nickel [extracellular space] <=> Nickel [periplasm] | several | - | WP_077926014.1 | -
Nitrite transport via diffusion (extracellular to periplasm) | Nitrite [extracellular space] <=> Nitrite [periplasm] | several | - | WP_077926014.1 | -
Nitrate transport via diffusion (extracellular to periplasm) | Nitrate [extracellular space] <=> Nitrate [periplasm] | several | - | WP_077926014.1 | -
Oxaloacetate transport via diffusion extracellular to periplasm | Oxaloacetate [extracellular space] <=> Oxaloacetate [periplasm] | several | 5.3.2.2 | - | -
Ornithine transport via diffusion (extracellular to periplasm) | Ornithine [extracellular space] <=> Ornithine [periplasm] | several | - | - | -
Orotate transport via diffusion (extracellular to periplasm) | Orotate [extracellular space] <=> Orotate [periplasm] | several | - | - | -
L-phenylalanine transport via diffusion (extracellular to periplasm) | L-Phenylalanine [extracellular space] <=> L-Phenylalanine [periplasm] | several | - | - | -
Phosphate transport via diffusion (extracellular to periplasm) | Phosphate [extracellular space] <=> Phosphate [periplasm] | several | - | WP_077926014.1 | -
Propionate transport via diffusion | Propionate (n-C3:0) [extracellular space] <=> Propionate (n-C3:0) [periplasm] | several | - | WP_077926014.1 | -
Phosphonate transport via diffusion (extracellular to periplasm) | Phosphonate [extracellular space] <=> Phosphonate [periplasm] | several | - | - | -
L-Prolinylglycine transport via diffusion (extracellular to periplasm) | L-Prolinylglycine [extracellular space] <=> L-Prolinylglycine [periplasm] | several | - | - | -
Putrescine transport via diffusion (extracellular to periplasm) | Putrescine [extracellular space] <=> Putrescine [periplasm] | several | - | - | -
Pyruvate transport via diffusion (extracellular to periplasm) | Pyruvate [extracellular space] <=> Pyruvate [periplasm] | several | - | WP_077926014.1 | -
Shikimate transport via diffusion (extracellular to periplasm) | Shikimate [extracellular space] <=> Shikimate [periplasm] | several | - | - | -
Sulfate transport via diffusion (extracellular to periplasm) | Sulfate [extracellular space] <=> Sulfate [periplasm] | several | - | WP_077926014.1 | -
Taurine transport via diffusion (extracellular to periplasm) | Taurine [extracellular space] <=> Taurine [periplasm] | several | - | WP_077926014.1 | -
L-tryptophan transport via diffusion (extracellular to periplasm) | L-Tryptophan [extracellular space] <=> L-Tryptophan [periplasm] | several | - | - | -
L-valine transport via diffusion (extracellular to periplasm) | L-Valine [extracellular space] <=> L-Valine [periplasm] | several | - | WP_077926014.1 | -
Zinc (Zn+2) transport via diffusion (extracellular to periplasm) | Zinc [extracellular space] <=> Zinc [periplasm] | several | - | WP_077926014.1 | -